1,6-anhydro-N-acetylmuramate degradation in Rheinheimera nanhaiensis E407-8

Class: Amino-sugar metabolism. Proteins placed by automatic annotation (unreviewed entries).

Member: anhydro-N-acetylmuramic acid kinase (EC 2.7.1.170). Genes: anmK (RNAN_0088, I1DSU7)
  1,6-anhydro-N-acetyl-beta-muramate + ATP + H2O = N-acetyl-D-muramate 6-phosphate + ADP + H(+) [RHEA:24952]
Member: N-acetylmuramic acid 6-phosphate etherase (EC 4.2.1.126). Genes: murQ1 (RNAN_1225, I1DW26)
  N-acetyl-D-muramate 6-phosphate + H2O = N-acetyl-D-glucosamine 6-phosphate + (R)-lactate [RHEA:26410]
